One subsystem of AGORA2 Klebsiella oxytoca ERR2221399, a genome-scale metabolic model of Klebsiella oxytoca ERR2221399, version 2.01: 21 reactions and 16 genes.
Reactions are grouped by the subsystem they have in other AGORA2 strains.

reaction | equation | compartment | EC | gene rule | PMID
4-amino-4-deoxychorismate synthase | chorismate + L-glutamine -> 4-amino-4-deoxychorismate + L-glutamate | cytoplasm | 2.6.1.85 | ERR2221399.contigs.RAST.CDS.905 or ERR2221399.contigs.RAST.CDS.2521 or ERR2221399.contigs.RAST.CDS.5198 | -
4-aminobenzoate synthase | 4-amino-4-deoxychorismate -> 4-Aminobenzoate + H+ + Pyruvate | cytoplasm | 4.1.3.38 | ERR2221399.contigs.RAST.CDS.3468 | -
dihydropteroate synthase | 2-Amino-4-hydroxy-6-hydroxymethyl-7,8-dihydropteridine + 4-Aminobenzoate -> Dihydropteroate + H2O | cytoplasm | 2.5.1.15 | ERR2221399.contigs.RAST.CDS.2064 | -
dihydrofolate synthase | ATP + Dihydropteroate + L-glutamate -> ADP + 7,8-Dihydrofolate + H+ + phosphate | cytoplasm | 6.3.2.12 | ERR2221399.contigs.RAST.CDS.2226 and ERR2221399.contigs.RAST.CDS.2226 | -
dihydrofolate reductase | 7,8-Dihydrofolate + NADP+ <-> Folate + NADPH | cytoplasm | 1.5.1.3 | ERR2221399.contigs.RAST.CDS.4861 or ERR2221399.contigs.RAST.CDS.1086 | -
Dihydrofolate Reductase | 7,8-Dihydrofolate + H+ + NADPH <-> NADP+ + 5,6,7,8-Tetrahydrofolate | cytoplasm | 1.5.1.3 | ERR2221399.contigs.RAST.CDS.4861 or ERR2221399.contigs.RAST.CDS.1086 | -
TetrahydrofolateL-glutamate gamma-ligase (ADP-forming) | ATP + L-glutamate + 5,6,7,8-Tetrahydrofolate -> ADP + H+ + phosphate + Tetrahydrofolyl-[Glu](2) | cytoplasm | 6.3.2.17 | ERR2221399.contigs.RAST.CDS.2226 and ERR2221399.contigs.RAST.CDS.2226 | -
dihydropteroate synthase | 2-Amino-4-hydroxy-6-hydroxymethyl-7,8-dihydropteridine diphosphate + 4-Aminobenzoate -> Dihydropteroate + Diphosphate | cytoplasm | 2.5.1.15 | ERR2221399.contigs.RAST.CDS.2064 | -
Folylpolyglutamate Synthetase (10Fthf) | 10-Formyltetrahydrofolate + ATP + 4 L-glutamate -> 10-formyltetrahydrofolate-[Glu](5) + ADP + 3 H2O + H+ + phosphate | cytoplasm | 6.3.2.17 | ERR2221399.contigs.RAST.CDS.2226 and ERR2221399.contigs.RAST.CDS.2226 | -
alkaline phosphatase (Dihydroneopterin) | 7,8-dihydroneopterin 3-triphosphate(4-) + 3 H2O -> Dihydroneopterin + 2 H+ + 3 phosphate | cytoplasm | 3.1.3.1 | ERR2221399.contigs.RAST.CDS.1851 | -
dihydroneopterin aldolase | Dihydroneopterin -> 2-Amino-4-hydroxy-6-hydroxymethyl-7,8-dihydropteridine + glycolaldehyde | cytoplasm | 4.1.2.25 | ERR2221399.contigs.RAST.CDS.1921 | -
2-amino-4-hydroxy-6-hydroxymethyldihydropteridine diphosphokinase | 2-Amino-4-hydroxy-6-hydroxymethyl-7,8-dihydropteridine + ATP -> 2-Amino-4-hydroxy-6-hydroxymethyl-7,8-dihydropteridine diphosphate + AMP + H+ | cytoplasm | 2.7.6.3 | ERR2221399.contigs.RAST.CDS.1195 | -
5-Formethyltetrahydrofolate Cyclo-Ligase | 5-formyltetrahydrofolate(2-) + ATP -> ADP + 5,10-Methenyltetrahydrofolate + phosphate | cytoplasm | 6.3.3.2 | ERR2221399.contigs.RAST.CDS.2880 | -
Methenyltetrahydrofolate Cyclohydrolase | H2O + 5,10-Methenyltetrahydrofolate <-> 10-Formyltetrahydrofolate + H+ | cytoplasm | 3.5.4.9 | ERR2221399.contigs.RAST.CDS.1641 and ERR2221399.contigs.RAST.CDS.1641 | -
formyltetrahydrofolate deformylase | 10-Formyltetrahydrofolate + H2O -> Formate + H+ + 5,6,7,8-Tetrahydrofolate | cytoplasm | 3.5.1.10 | ERR2221399.contigs.RAST.CDS.5090 | -
Methylenetetrahydrofolate Dehydrogenase (NADP) | 5,10-Methylenetetrahydrofolate + NADP+ <-> 5,10-Methenyltetrahydrofolate + NADPH | cytoplasm | 1.5.1.5 | ERR2221399.contigs.RAST.CDS.1641 and ERR2221399.contigs.RAST.CDS.1641 | -
methylenetetrahydrofolate reductase NADPH2 | 5-Methyltetrahydrofolate + NADP+ <-> 2 H+ + 5,10-Methylenetetrahydrofolate + NADPH | cytoplasm | 1.5.1.20 | ERR2221399.contigs.RAST.CDS.2740 | -
GTP 7, 8-8, 9-Dihydrolase | GTP + H2O -> Formamidopyrimidine nucleoside triphosphate | cytoplasm | 3.5.4.16 | ERR2221399.contigs.RAST.CDS.1409 | -
Formamidopyrimidine Nucleoside Triphosphate 7, 8-8, 9-Dihydrolase | Formamidopyrimidine nucleoside triphosphate + H2O -> 2,5-Diaminopyrimidine nucleoside triphosphate + Formate + H+ | cytoplasm | 3.5.4.16 | ERR2221399.contigs.RAST.CDS.1409 | -
GTP 7, 8-8, 9-Dihydrolase | 2,5-Diaminopyrimidine nucleoside triphosphate -> 2,5-Diamino-6-(5-triphosphoryl-3,4-trihydroxy-2-oxopentyl)- amino-4-oxopyrimidine | cytoplasm | 3.5.4.16 | ERR2221399.contigs.RAST.CDS.1409 | -
2-Amino-4-Hydroxy-6- (Erythro-1, 2, 3-Trihydroxypropyl) Dihydropteridine Triphosphate 7, 8-8, 9-Dihydrolase | 7,8-dihydroneopterin 3-triphosphate(4-) + H2O -> 2,5-Diamino-6-(5-triphosphoryl-3,4-trihydroxy-2-oxopentyl)- amino-4-oxopyrimidine | cytoplasm | 3.5.4.16 | ERR2221399.contigs.RAST.CDS.1409 | -

Subsystem: Folate metabolism